Glycerol degradation via glycerol kinase pathway in Amycolatopsis xylanica

Class: Polyol metabolism. Proteins placed by automatic annotation (unreviewed entries).

Sub-pathway: sn-glycerol 3-phosphate from glycerol
Step 1 of 1: glycerol kinase (EC 2.7.1.30). Genes: glpK (SAMN05421504_106468, A0A1H3M2L2)
  glycerol + ATP = sn-glycerol 3-phosphate + ADP + H(+) [RHEA:21644]
